NAD(+) biosynthesis in Photobacterium malacitanum

Class: Cofactor biosynthesis. Proteins placed by automatic annotation (unreviewed entries).

Sub-pathway: iminoaspartate from L-aspartate (oxidase route)
Step 1 of 1: L-aspartate oxidase (EC 1.4.3.16). Genes: nadB (PMAL9190_02485, A0A1Y6MN61)
  L-aspartate + O2 = iminosuccinate + H2O2 [RHEA:25876]

Sub-pathway: nicotinate D-ribonucleotide from nicotinate
Step 1 of 1: nicotinate phosphoribosyltransferase (EC 6.3.4.21). Genes: pncB (PMAL9190_00255, A0A1Y6M821)
  5-phospho-alpha-D-ribose 1-diphosphate + nicotinate + ATP + H2O = nicotinate beta-D-ribonucleotide + ADP + phosphate + diphosphate [RHEA:36163]

Sub-pathway: deamido-NAD(+) from nicotinate D-ribonucleotide
Step 1 of 1: nicotinate-nucleotide adenylyltransferase (EC 2.7.7.18). Genes: nadD (PMAL9190_01299, A0A1Y6MDL6)
  nicotinate beta-D-ribonucleotide + ATP + H(+) = deamido-NAD(+) + diphosphate [RHEA:22860]

Sub-pathway: NAD(+) from deamido-NAD(+) (ammonia route)
Step 1 of 1: NAD(+) synthase (EC 6.3.1.5). Genes: nadE (PMAL9190_01298, A0A1Y6MD45)
  deamido-NAD(+) + NH4(+) + ATP = AMP + diphosphate + NAD(+) + H(+) [RHEA:21188]

Sub-pathway: quinolinate from iminoaspartate
Step 1 of 1: quinolinate synthase (EC 2.5.1.72). Genes: nadA (PMAL9190_00702, A0A1Y6M876)
  iminosuccinate + dihydroxyacetone phosphate = quinolinate + phosphate + 2 H2O + H(+) [RHEA:25888]

Not placed at a step:
Other members. Genes: nadC (PMAL9190_02582, A0A1Y6MJF9)
